free phenylpropanoid acid biosynthesis

Organism: Zea mays Oh7B
Source: MaizeGDB_E2P2_Oh7B E2P2 pathway table (computationally predicted pathway/genome database)

Reaction steps:
1. H+ + 4-coumarate + NADPH + dioxygen => trans-caffeate + H2O + NADP+ (EC 1.14.14.96; RXN-1103)
   no enzyme is linked to this step in the database
2. S-adenosyl-L-methionine + trans-caffeate => H+ + ferulate + S-adenosyl-L-homocysteine (EC 2.1.1.68; RXN-1104)
   enzyme: caffeate O-methyltransferase, encoded by Zm00038ab175110
3. H+ + ferulate + NADPH + dioxygen => 5-hydroxyferulate + H2O + NADP+ (EC 1.14.14; RXN-1121)
   no enzyme is linked to this step in the database
4. S-adenosyl-L-methionine + 5-hydroxyferulate => H+ + sinapate + S-adenosyl-L-homocysteine (EC 2.1.1.68; RXN-3422)
   no enzyme is linked to this step in the database

Genes (1): Zm00038ab175110

Identifier: PWY-2181
Pathway class: Cinnamate Biosynthesis
Linked pathways: sinapate -> sinapate ester biosynthesis; trans-cinnamate -> phenylpropanoid biosynthesis -> phenylpropanoid biosynthesis, initial reactions; 4-coumarate -> phenylpropanoid biosynthesis, initial reactions -> flavonoid biosynthesis
Evidence in the reference record: experimental
References: PMID 15725058, 15472080, 14729911

Summary (from the reference record of this pathway):
The pathway depicted here is believed of less significance in planta. The formation of hydroxycinnamic acids, at least ferulic acid and sinapic acid has been demonstrated not to occur via the free phenylpropanoid acids (this pathway) but via the metabolic sequence described in the ferulate amd sinapate biosynthesis (ferulate and sinapate biosynthesis). However, the existence of this pathway cannot entirely ruled out since mutants defective in the key enzyme presumably generating ferulic acid and sinapic acid [PMID 14729911] still possess small amounts of corresponding hydroxycinnamic acid esters. The free phenylpropanoid acid biosynthesis pathway generates simple hydroxycinnamic acids, containing the characteristic C6C3 phenylpropane skeleton, as found in cinnamic acids (cinnamic acid, caffeic acid, sinapic acid) and their descendants in the lignin biosynthetic route, coumaryl alcohol, coniferyl alcohol, and sinapyl alcohol. Moreover, the phenylpropanoid pathway is the origin of more complex secondary compounds such as flavonoids, isoflavonoids and stilbenes, formed by condensation with phenylpropanoids and malonyl coenzyme A. More compound classes derived from phenylpropanoids include sinapate esters, condendsed tannins, anthocyanins, coumarins, and benzoic acids. Some phenylpropanoids such as lignins, hydroxycinnamic acids and flavonoids are ubiquitous distributed in higher plants whereas other classes, like the isoflavonoids and stilbenes have a more restricted distribution within the plant kingdom. The functions of phenylpropanoid vary as much as their structural composition. Phenylpropanoids serve as pigments, phytoalexins, phytoanticipins, UV protectants and signal molecules between plant and microbes, they can polymerize and fulfill functions of cell wall stability, provide structures for evapotranspiration (lignin) and protect plants against loss of water (cutin, suberin). It has been argued for a long time that the enzymes of the phenylpropanoid pathway are organized in one or more enzyme complexes. Phenylpropanoid metabolism is largly unique to plants, and although quite complex one of the best-studied pathways in plants. There is now evidence for the coordinated expression of genes and enzymes, channeling intermediates into a controlled metabolic flux which triggers the subsequent pathways in a concerted manner [PMID 15725058]. Dixon's group [PMID 15472080] could demonstrate the existence of a multi-enzyme complex for the coordinated action of phenylalanine ammonia lyase (PAL) and cinnamte-4-hydroxylase (C4H) controlling the flux of intermediates in the phenylpropanoid biosynthesis.
